DUMP biosynthesis in Blastomyces parvus

Class: Pyrimidine metabolism. Proteins placed by automatic annotation (unreviewed entries).

Sub-pathway: dUMP from dCTP (dUTP route)
Step 2 of 2: dUTP diphosphatase (EC 3.6.1.23). Genes: GX51_02088 (A0A2B7XDL7)
  dUTP + H2O = dUMP + diphosphate + H(+) [RHEA:10248]
